1-deoxy-D-xylulose 5-phosphate biosynthesis in Albidovulum denitrificans

Class: Metabolic intermediate biosynthesis. Proteins placed by automatic annotation (unreviewed entries).

Sub-pathway: 1-deoxy-D-xylulose 5-phosphate from D-glyceraldehyde 3-phosphate and pyruvate
Step 1 of 1: 1-deoxy-D-xylulose-5-phosphate synthase (EC 2.2.1.7). Genes: dxs (LX70_02048, A0A2S8S8N6)
  D-glyceraldehyde 3-phosphate + pyruvate + H(+) = 1-deoxy-D-xylulose 5-phosphate + CO2 [RHEA:12605]
